(R,R)-butane-2,3-diol biosynthesis in Colletotrichum tanaceti

Class: Polyol metabolism. Proteins placed by automatic annotation (unreviewed entries).

Sub-pathway: (R,R)-butane-2,3-diol from pyruvate
Step 2 of 3: acetolactate decarboxylase (EC 4.1.1.5). Genes: alsD (CTA1_9673, A0A4U6X4F1)
  (2S)-2-acetolactate + H(+) = (R)-acetoin + CO2 [RHEA:21580]
